# Other types of O-glycan biosynthesis - Sinocyclocheilus anshuiensis
KEGG pathway sanh00514
Organism: Sinocyclocheilus anshuiensis (Eukaryotes > Animals > Fishes > Cypriniformes)
The steps and any description are KEGG's general ones. This genome's genes are matched to them by orthology.
Class: Metabolism > Glycan biosynthesis and metabolism

Reactions
* UDP-alpha-D-galactose + Procollagen 5-hydroxy-L-lysine <=> UDP + 5-(D-Galactosyloxy)-L-lysine-procollagen (R03380, EC 2.4.1.50). Catalysed by collagen beta-1,O-galactosyltransferase: 107659754, 107670492, 107672476, colgalt2b (107676963), colgalt2a (107681694), cercam (107685123), 107686497, colgalt1b (107690635), 107700142; lysyl hydroxylase/galactosyltransferase/glucosyltransferase: plod3 (107673154), 107676175.
* UDP-glucose + 5-(D-Galactosyloxy)-L-lysine-procollagen <=> UDP + 1,2-D-Glucosyl-5-D-(galactosyloxy)-L-lysine-procollagen (R04491, EC 2.4.1.66). Catalysed by lysyl hydroxylase/galactosyltransferase/glucosyltransferase: plod3, 107676175.
* UDP-N-acetyl-D-galactosamine + [Protein]-L-serine <=> UDP + Tn antigen (R05907, EC 2.4.1.41). Catalysed by polypeptide N-acetylgalactosaminyltransferase: 107653811, 107653850, 107654337, 107655804, 107656399, galnt9 (107656815), 107657196, 107657377, 107657405, 107657719, 107658917, wbscr17 (107661102), galnt11 (107664652), galnt18a (107665679), galnt2 (107666462), galnt10 (107668461), 107668563, 107670286, 107670292, 107670789, 107671291, 107671400, 107672372, 107674781, 107675076, galnt14 (107676246), 107676591, galnt7 (107676680), 107676688, 107679570, 107685425, galnt18b (107686803), 107687813, galnt16 (107687852), 107687941, 107695825, 107697001, 107701167, 107702212.
* UDP-D-galactose + Tn antigen <=> UDP + Thomsen-Friedenreich antigen (R05908, EC 2.4.1.122). Catalysed by glycoprotein-N-acetylgalactosamine 3-beta-galactosyltransferase: 107667385, c1galt1a (107672833), 107673577, 107695751, 107702589; C1GALT1-specific chaperone 1: 107658140, 107664322.
* Dolichyl phosphate D-mannose + [Protein]-L-serine <=> Dolichyl phosphate + G13027 (R07620, EC 2.4.1.109). Catalysed by dolichyl-phosphate-mannose-protein mannosyltransferase: pomt2 (107674120), 107697758, pomt1 (107699719), 107703250.
* UDP-D-xylose + G13051 <=> UDP + G03532 (R09290, EC 2.4.2.42). Catalysed by UDP-D-xylose:beta-D-glucoside alpha-1,3-D-xylosyltransferase: gxylt1b (107655541), 107666964, gxylt2 (107680697), 107694260, gxylt1a (107695001).
* GDP-L-fucose + [Protein]-L-serine <=> GDP + G13052 (R09295, EC 2.4.1.221). Catalysed by peptide-O-fucosyltransferase: 107657505, pofut2 (107660604), pofut1 (107681402), 107690856.
* UDP-N-acetyl-D-glucosamine + G13052 <=> UDP + G13053 (R09296, EC 2.4.1.222). Catalysed by fringe: 107653613, 107665528, 107674646, rfng (107693671), 107703400.
* CMP-N-acetylneuraminate + G13054 <=> CMP + G05914 (R09297, EC 2.4.3.6). Catalysed by N-acetyllactosaminide alpha-2,3-sialyltransferase (sialyltransferase 6): 107672677, 107684930, st3gal3a (107686779), 107700542.
* CMP-N-acetylneuraminate + G13054 <=> CMP + G10982 (R09298, EC 2.4.3.1). Catalysed by beta-galactoside alpha-2,6-sialyltransferase (sialyltransferase 1): 107667425; beta-galactoside alpha-2,6-sialyltransferase (sialyltransferase 2): 107676409, 107677626, 107688722, 107688830.
* UDP-D-galactose + G13053 <=> UDP + G13054 (R09299, EC 2.4.1.-). Catalysed by beta-1,4-galactosyltransferase 1: 107665944, 107677371, 107692709, 107697619; beta-1,4-galactosyltransferase 2: 107657457, 107700994; beta-1,4-galactosyltransferase 3: 107666799, 107668306, 107672040, 107699583.
* UDP-N-acetyl-D-glucosamine + [Protein]-L-serine <=> UDP + G12573 (R09304, EC 2.4.1.255). Catalysed by protein O-GlcNAc transferase: ogt.1 (107663079), 107688794; EGF domain-specific O-GlcNAc transferase: eogt (107696816).
* UDP-D-glucose + [Protein]-L-serine <=> UDP + G13051 (R09315, EC 2.4.1.376). Catalysed by EGF-domain serine glucosyl/xylosyltransferase: poglut1 (107700102).
* UDP-D-glucose + G13052 <=> UDP + G10981 (R09316, EC 2.4.1.-). Catalysed by UDP-glucose:O-linked fucose beta-1,3-glucosyltransferase: 107682850, b3glctb (107691674), b3glcta (107704790).
* UDP-D-xylose + G03532 <=> UDP + G10913 (R12637, EC 2.4.2.62). Catalysed by xylosyl alpha-1,3-xylosyltransferase: 107677510, 107685961.

Other genes on the map
* fut10 (107681479): alpha-(1,3)-fucosyltransferase 10 isoform X1 [K09669; EC 2.4.1.221]
* 107663104: alpha-(1,3)-fucosyltransferase 11-like [K11257; EC 2.4.1.221]
* 107689135: alpha-(1,3)-fucosyltransferase 11 [K11257; EC 2.4.1.221]
